A KEGG organism pathway
Organism: Gilvimarinus sp. DA14 (Prokaryotes > Bacteria > other Gammaproteobacteria > Gilvimarinus)
Projected from a reference pathway through KEGG orthologs, so not all of it need apply to this organism.
Only part of this genome's gene assignments is listed here.

[Reactions]
* trans-3-Chloro-2-propene-1-ol => trans-3-Chloroallyl aldehyde. trans-3-Chloro-2-propene-1-ol + NAD+ <=> trans-3-Chloroallyl aldehyde + NADH + H+ (R05233, EC 1.1.1.1). Catalysed by S-(hydroxymethyl)glutathione dehydrogenase / alcohol dehydrogenase: NHM04_09140.
* cis-3-Chloro-2-propene-1-ol => cis-3-Chloroallyl aldehyde. cis-3-Chloro-2-propene-1-ol + NAD+ <=> cis-3-Chloroallyl aldehyde + NADH + H+ (R05234, EC 1.1.1.1). Catalysed by S-(hydroxymethyl)glutathione dehydrogenase / alcohol dehydrogenase: NHM04_09140.

The pathway described above: Chloroalkane and chloroalkene degradation - Gilvimarinus sp. DA14
KEGG pathway gil00625
Class: Metabolism > Xenobiotics biodegradation and metabolism
